Organism: Neokomagataea tanensis AH13 NBRC 106556, genome GCF_006542335.1 (Alphaproteobacteria); 6 of 9 orthologous groups of one pathway present.

- NadB, Aspartate oxidase (COG0029; EC 1.4.3.16): D5366_RS04925 (WP_141492527.1, 492 aa)
  L-aspartate + O2 = iminosuccinate + H2O2
- NadA, Quinolinate synthase (COG0379; EC 2.5.1.72): D5366_RS04920 (WP_141492526.1, 327 aa)
  iminosuccinate + dihydroxyacetone phosphate = quinolinate + phosphate + 2 H2O + H(+)
- NadC, Nicotinate-nucleotide pyrophosphorylase (COG0157; EC 2.4.2.19): D5366_RS04930 (WP_141492528.1, 285 aa)
  nicotinate beta-D-ribonucleotide + CO2 + diphosphate = quinolinate + 5-phospho-alpha-D-ribose 1-diphosphate + 2 H(+)
- PncB, Nicotinate phosphoribosyltransferase (COG1488; EC 6.3.4.21): D5366_RS08120 (WP_141493044.1, 400 aa)
  5-phospho-alpha-D-ribose 1-diphosphate + nicotinate + ATP + H2O = nicotinate beta-D-ribonucleotide + ADP + phosphate + diphosphate
- NadD, Nicotinate mononucleotide adenylyltransferase (COG1057; EC 2.7.7.18): D5366_RS04620 (WP_240775349.1, 193 aa)
  nicotinate beta-D-ribonucleotide + ATP + H(+) = deamido-NAD(+) + diphosphate
- PncC, Nicotinamide mononucleotide deamidase (COG1546; EC 3.5.1.42): D5366_RS10710 (WP_141493631.1, 161 aa)
  beta-nicotinamide D-ribonucleotide + H2O = nicotinate beta-D-ribonucleotide + NH4(+)
Not found in this genome: NadE (COG0171), NadR (COG1056), NadR3 (COG3172)

Pathway or system: NAD biosynthesis.
